Galactose metabolism in Naumovozyma dairenensis CBS 421

Class: Carbohydrate metabolism. Proteins placed by automatic annotation (unreviewed entries).

Member: galactokinase (EC 2.7.1.6). Genes: NDAI0A07270 (NDAI_0A07270, G0W4Z3), NDAI0G01860 (NDAI_0G01860, J7S4D3)
  alpha-D-galactose + ATP = alpha-D-galactose 1-phosphate + ADP + H(+) [RHEA:13553]
Member: UDP-glucose--hexose-1-phosphate uridylyltransferase (EC 2.7.7.12). Genes: NDAI0G01870 (NDAI_0G01870, G0WDV1)
  alpha-D-galactose 1-phosphate + UDP-alpha-D-glucose = alpha-D-glucose 1-phosphate + UDP-alpha-D-galactose [RHEA:13989]
